# Multi-process regulation > phosphatidylinositol and inositol phosphate system > biosynthesis

Organism: Triticum dicoccoides
Source: MapMan bin assignment (PLAZA 5.0)

Multi-process regulation > phosphatidylinositol and inositol phosphate system > biosynthesis > phosphatidylinositol synthase (PIS) (2):
- LOC119365729 (probable CDP-diacylglycerol--inositol 3-phosphatidyltransferase 2)
- LOC119356537 (probable CDP-diacylglycerol--inositol 3-phosphatidyltransferase 2)

Multi-process regulation > phosphatidylinositol and inositol phosphate system > biosynthesis > lyso-phosphatidylinositol acyltransferase (LPIAT) (2):
TRIDC3AG063620, TRIDC3BG071340

Multi-process regulation > phosphatidylinositol and inositol phosphate system > biosynthesis > myo-inositol-1-phosphate synthase (MIPS) (2):
- LOC119284757 (inositol-3-phosphate synthase)
- LOC119291410 (inositol-3-phosphate synthase-like)

Multi-process regulation > phosphatidylinositol and inositol phosphate system > biosynthesis > phosphatidylinositol kinase activities (56):
LOC119340770, LOC119338298, LOC119294777, LOC119296033, LOC119325124, TRIDC4BG016280, LOC119286346, LOC119357331, LOC119333312, TRIDC4BG038460, LOC119340466, TRIDC2BG082490, LOC119310411, LOC119331733, LOC119299249, LOC119291156, TRIDC4BG021460, LOC119331513, TRIDC5AG000270, TRIDC4AG008810, TRIDC7AG078380, TRIDC2BG028870, TRIDC7AG078440, TRIDC4AG042320, TRIDC2AG075390,
LOC119318624, LOC119340661, TRIDC4BG027850, LOC119292463, TRIDC5AG033000, LOC119301923, LOC119328556, TRIDC5BG023470, LOC119285891, LOC119294761, TRIDC2BG072790, TRIDC3BG029610, TRIDC2AG016070, TRIDC3AG025900, TRIDC7AG026830, LOC119286949, LOC119277774, TRIDC3BG069580, TRIDC4BG029910, TRIDC2AG067630, LOC119337158, TRIDC5AG022420, TRIDC4AG011940, LOC119286900, LOC119366638,
LOC119341811, LOC119307473, TRIDC2AG024290, LOC119285719, LOC119362634, TRIDC5BG000160

Multi-process regulation > phosphatidylinositol and inositol phosphate system > biosynthesis > inositol phosphate kinase activities (19):
- LOC119291113 (inositol-tetrakisphosphate 1-kinase 2-like)
- LOC119294902 (inositol-tetrakisphosphate 1-kinase 3-like)
- LOC119285016 (inositol-tetrakisphosphate 1-kinase 2-like)
- LOC119277192 (inositol hexakisphosphate and diphosphoinositol-pentakisphosphate kinase VIP1-like)
- TRIDC7BG009300
- LOC119356730 (inositol-pentakisphosphate 2-kinase IPK1-like)
- TRIDC1AG049160
- LOC119337486 (inositol-tetrakisphosphate 1-kinase 5-like)
- TRIDC7AG059530
- LOC119287033 (inositol hexakisphosphate and diphosphoinositol-pentakisphosphate kinase VIP2-like)
- LOC119365962 (inositol-pentakisphosphate 2-kinase IPK1-like)
- TRIDC3AG045950
- LOC119311173 (inositol-tetrakisphosphate 1-kinase 6-like)
- LOC119348963 (inositol-tetrakisphosphate 1-kinase 4-like)
- TRIDC7BG052460
- TRIDC7AG019460
- LOC119286815 (inositol-tetrakisphosphate 1-kinase 3-like)
- TRIDC4BG005110
- TRIDC1AG029430

Identifier: 27.5.1
Parent bin: Multi-process regulation > phosphatidylinositol and inositol phosphate system
Child terms with annotated genes: Multi-process regulation > phosphatidylinositol and inositol phosphate system > biosynthesis > phosphatidylinositol synthase (PIS) (2); Multi-process regulation > phosphatidylinositol and inositol phosphate system > biosynthesis > lyso-phosphatidylinositol acyltransferase (LPIAT) (2); Multi-process regulation > phosphatidylinositol and inositol phosphate system > biosynthesis > myo-inositol-1-phosphate synthase (MIPS) (2); Multi-process regulation > phosphatidylinositol and inositol phosphate system > biosynthesis > phosphatidylinositol kinase activities (56); Multi-process regulation > phosphatidylinositol and inositol phosphate system > biosynthesis > inositol phosphate kinase activities (19)
